One subsystem of EMBL GEMs Acidiphilium multivorum AIU301, a genome-scale metabolic model of Acidiphilium multivorum AIU301: 14 reactions and 1 gene.
The model file names no subsystems; reactions are grouped by the subsystem or pathway that their identifiers have in BiGG, VMH, KEGG or MetaCyc, so a group may be only a fragment of its pathway.

- Coenzyme A + C10:0-Medium-chain length Polyhydroxyalkanoate. => (R)-Hydroxydecanoyl-CoA + Medium-chain length Polyhydroxyalkanoate growing. in the cytosol. DPHAPC100, no gene assigned.
- (R)-Hydroxydecanoyl-CoA + Medium-chain length Polyhydroxyalkanoate growing. => Coenzyme A + C10:0-Medium-chain length Polyhydroxyalkanoate. in the cytosol. PHAPC100, encoded by WP_013639936.1.
- (R)-3-Hydroxydodecanoyl-CoA + Medium-chain length Polyhydroxyalkanoate growing. => Coenzyme A + C12:0-Medium-chain length Polyhydroxyalkanoate. in the cytosol. PHAPC120, encoded by WP_013639936.1.
- Coenzyme A + C12:0-Medium-chain length Polyhydroxyalkanoate. => (R)-3-Hydroxydodecanoyl-CoA + Medium-chain length Polyhydroxyalkanoate growing. in the cytosol. DPHAPC120, no gene assigned.
- (R)-Hydroxydodecanoyl-5-en-CoA + Medium-chain length Polyhydroxyalkanoate growing. => Coenzyme A + C12:1-Medium-chain length Polyhydroxyalkanoate. in the cytosol. PHAPC121, encoded by WP_013639936.1.
- Coenzyme A + C12:1-Medium-chain length Polyhydroxyalkanoate. => (R)-Hydroxydodecanoyl-5-en-CoA + Medium-chain length Polyhydroxyalkanoate growing. in the cytosol. DPHAPC121, no gene assigned.
- (R)-3-hydroxytetradecanoyl-coa + Medium-chain length Polyhydroxyalkanoate growing. => Coenzyme A + C14:0-Medium-chain length Polyhydroxyalkanoate. in the cytosol. PHAPC140, encoded by WP_013639936.1.
- Coenzyme A + C14:0-Medium-chain length Polyhydroxyalkanoate. => (R)-3-hydroxytetradecanoyl-coa + Medium-chain length Polyhydroxyalkanoate growing. in the cytosol. DPHAPC140, no gene assigned.
- (R)-3-hydroxy-cis-myristol-7-eoyl-CoA + Medium-chain length Polyhydroxyalkanoate growing. => Coenzyme A + C14:1-Medium-chain length Polyhydroxyalkanoate. in the cytosol. PHAPC141, encoded by WP_013639936.1.
- Coenzyme A + C14:1-Medium-chain length Polyhydroxyalkanoate. => (R)-3-hydroxy-cis-myristol-7-eoyl-CoA + Medium-chain length Polyhydroxyalkanoate growing. in the cytosol. DPHAPC141, no gene assigned.
- (R)-Hydroxyhexanoyl-CoA + Medium-chain length Polyhydroxyalkanoate growing. => Coenzyme A + C6:0-Medium-chain length Polyhydroxyalkanoate in the cytosol. PHAPC60, encoded by WP_013639936.1.
- Coenzyme A + C6:0-Medium-chain length Polyhydroxyalkanoate => (R)-Hydroxyhexanoyl-CoA + Medium-chain length Polyhydroxyalkanoate growing. in the cytosol. DPHAPC60, no gene assigned.
- (R)-Hydroxyoctanoyl-CoA + Medium-chain length Polyhydroxyalkanoate growing. => Coenzyme A + C8:0-Medium-chain length Polyhydroxyalkanoate. in the cytosol. PHAPC80, encoded by WP_013639936.1.
- Coenzyme A + C8:0-Medium-chain length Polyhydroxyalkanoate. => (R)-Hydroxyoctanoyl-CoA + Medium-chain length Polyhydroxyalkanoate growing. in the cytosol. DPHAPC80, no gene assigned.

Subsystem: PHAs Metabolism